RNA polymerase - Neorickettsia risticii
KEGG pathway nri03020
Organism: Neorickettsia risticii (Prokaryotes > Bacteria > Alphaproteobacteria > Neorickettsia)
The steps and any description are KEGG's general ones. This genome's genes are matched to them by orthology.
Class: Genetic Information Processing > Transcription

[Genes]
- rpoB (NRI_0655): DNA-directed RNA polymerase, beta subunit [K03043; EC 2.7.7.6]
- NRI_0653: bifunctional DNA-directed RNA polymerase, beta and beta' chain [K03046; EC 2.7.7.6]
- NRI_0654: DNA-directed RNA polymerase beta' chain [K03046; EC 2.7.7.6]
- rpoA (NRI_0280): DNA-directed RNA polymerase, alpha subunit [K03040; EC 2.7.7.6]
